A KEGG organism pathway
Organism: Pseudodesulfovibrio piezophilus (Prokaryotes > Bacteria > Thermodesulfobacteriota > Pseudodesulfovibrio)
Derived from the reference map by orthology, which does not show that the pathway is active here.

## Reaction sequence 1 (genes listed for only part of it)
1. GTP => Formamidopyrimidine nucleoside triphosphate. GTP + H2O <=> Formamidopyrimidine nucleoside triphosphate (R00428, EC 3.5.4.16). Catalysed by GTP cyclohydrolase IB: folE (BN4_10781).
2. Formamidopyrimidine nucleoside triphosphate => 2,5-Diaminopyrimidine nucleoside triphosphate. Formamidopyrimidine nucleoside triphosphate + H2O <=> 2,5-Diaminopyrimidine nucleoside triphosphate + Formate (R05046, EC 3.5.4.16). Catalysed by GTP cyclohydrolase IB: folE.
3. 2,5-Diaminopyrimidine nucleoside triphosphate <=> 2,5-Diamino-6-(5'-triphosphoryl-3',4'-trihydroxy-2'-oxopentyl)-amino-4-oxopyrimidine (R05048, EC 3.5.4.16). Catalysed by GTP cyclohydrolase IB: folE.
4. 2,5-Diamino-6-(5'-triphosphoryl-3',4'-trihydroxy-2'-oxopentyl)-amino-4-oxopyrimidine => 7,8-Dihydroneopterin 3'-triphosphate. 7,8-Dihydroneopterin 3'-triphosphate + H2O <=> 2,5-Diamino-6-(5'-triphosphoryl-3',4'-trihydroxy-2'-oxopentyl)-amino-4-oxopyrimidine (R04639, EC 3.5.4.16). Catalysed by GTP cyclohydrolase IB: folE.
5. 7,8-Dihydroneopterin 3'-triphosphate => Dihydroneopterin phosphate. Reaction R04638. No gene is listed for this step.
6. Dihydroneopterin phosphate => 7,8-Dihydroneopterin. Reaction R04621. No gene is listed for this step.
* Alternative to steps 5-6: 7,8-Dihydroneopterin 3'-triphosphate => 7,8-Dihydroneopterin. 7,8-Dihydroneopterin 3'-triphosphate + 3 H2O <=> 7,8-Dihydroneopterin + 3 Orthophosphate (R04620, EC 3.1.3.1). Catalysed by alkaline phosphatase: phoA (BN4_10157).
7. 7,8-Dihydroneopterin => 6-(Hydroxymethyl)-7,8-dihydropterin. Reaction R03504. No gene is listed for this step.
8. 6-(Hydroxymethyl)-7,8-dihydropterin => 6-Hydroxymethyl-7,8-dihydropterin diphosphate. ATP + 6-(Hydroxymethyl)-7,8-dihydropterin <=> AMP + 6-Hydroxymethyl-7,8-dihydropterin diphosphate (R03503, EC 2.7.6.3). Catalysed by 2-amino-4-hydroxy-6-hydroxymethyldihydropteridine diphosphokinase: BN4_10701.
9. From the product of step 7: 6-(Hydroxymethyl)-7,8-dihydropterin => Dihydropteroate. 6-(Hydroxymethyl)-7,8-dihydropterin + 4-Aminobenzoate <=> Dihydropteroate + H2O (R03066, EC 2.5.1.15). Catalysed by dihydropteroate synthase: BN4_10841.
10. From the product of step 8: 6-Hydroxymethyl-7,8-dihydropterin diphosphate => Dihydropteroate. 6-Hydroxymethyl-7,8-dihydropterin diphosphate + 4-Aminobenzoate <=> Diphosphate + Dihydropteroate (R03067, EC 2.5.1.15). Catalysed by dihydropteroate synthase: BN4_10841.
11. Dihydropteroate => Dihydrofolate. ATP + Dihydropteroate + L-Glutamate <=> ADP + Orthophosphate + Dihydrofolate (R02237, EC 6.3.2.12, 6.3.2.17). Catalysed by dihydrofolate synthase / folylpolyglutamate synthase: BN4_20253.
12. Dihydrofolate <=> Tetrahydrofolate. Reaction R00936 or R00939. No gene is listed for this step.

## Further reactions
* GTP => 2,5-Diamino-6-(5-phospho-D-ribosylamino)pyrimidin-4(3H)-one. GTP + 4 H2O <=> Formate + 2,5-Diamino-6-(5-phospho-D-ribosylamino)pyrimidin-4(3H)-one + 2 Orthophosphate (R00425, EC 3.5.4.25). Catalysed by 3,4-dihydroxy 2-butanone 4-phosphate synthase / GTP cyclohydrolase II: ribBA (BN4_12815).
* 7,8-Dihydroneopterin 3'-triphosphate => 6-Carboxy-5,6,7,8-tetrahydropterin. 7,8-Dihydroneopterin 3'-triphosphate + H2O <=> 6-Carboxy-5,6,7,8-tetrahydropterin + Acetaldehyde + Triphosphate (R09959, EC 4.1.2.50). Catalysed by 6-pyruvoyltetrahydropterin/6-carboxytetrahydropterin synthase: BN4_12594.
* 7,8-Dihydroneopterin 3'-triphosphate => 6-Pyruvoyltetrahydropterin. 7,8-Dihydroneopterin 3'-triphosphate <=> 6-Pyruvoyltetrahydropterin + Triphosphate (R04286, EC 4.2.3.12). Catalysed by 6-pyruvoyltetrahydropterin/6-carboxytetrahydropterin synthase: BN4_12594.
* GTP => (8S)-3',8-Cyclo-7,8-dihydroguanosine 5'-triphosphate. GTP + S-Adenosyl-L-methionine + Reduced acceptor <=> (8S)-3',8-Cyclo-7,8-dihydroguanosine 5'-triphosphate + 5'-Deoxyadenosine + L-Methionine + Acceptor (R09394, EC 4.1.99.22). Catalysed by GTP 3',8-cyclase: moaA (BN4_11471).
* (8S)-3',8-Cyclo-7,8-dihydroguanosine 5'-triphosphate => Precursor Z. (8S)-3',8-Cyclo-7,8-dihydroguanosine 5'-triphosphate + H2O <=> Precursor Z + Diphosphate (R11372, EC 4.6.1.17). Catalysed by cyclic pyranopterin monophosphate synthase: moaC (BN4_10191).
* 4-(beta-D-Ribofuranosyl)aniline 5'-phosphate + 6-Hydroxymethyl-7,8-dihydropterin diphosphate => N-[(7,8-Dihydropterin-6-yl)methyl]-4-(beta-D-ribofuranosyl)aniline 5'-phosphate. 6-Hydroxymethyl-7,8-dihydropterin diphosphate + 4-(beta-D-Ribofuranosyl)aniline 5'-phosphate <=> N-[(7,8-Dihydropterin-6-yl)methyl]-4-(beta-D-ribofuranosyl)aniline 5'-phosphate + Diphosphate (R10339, EC 2.5.1.105). Catalysed by 7,8-dihydropterin-6-yl-methyl-4-(beta-D-ribofuranosyl)aminobenzene 5'-phosphate synthase: BN4_12371.
* Tetrahydrofolate <=> THF-L-glutamate. ATP + Tetrahydrofolate + L-Glutamate <=> ADP + Orthophosphate + THF-L-glutamate (R00942, EC 6.3.2.17). Catalysed by dihydrofolate synthase / folylpolyglutamate synthase: BN4_20253.
* 4-Amino-4-deoxychorismate => 4-Aminobenzoate. 4-Amino-4-deoxychorismate <=> 4-Aminobenzoate + Pyruvate (R05553, EC 4.1.3.38). Catalysed by 4-amino-4-deoxychorismate lyase: BN4_12120.
* 5,6,7,8-Tetrahydromethanopterin => Tetrahydrosarcinapterin. ATP + 5,6,7,8-Tetrahydromethanopterin + L-Glutamate <=> ADP + Orthophosphate + Tetrahydrosarcinapterin (R09594, EC 6.3.2.33). Catalysed by tetrahydromethanopterin:alpha-L-glutamate ligase: BN4_12184.
* THF-polyglutamate <=> THF-polyglutamate. ATP + THF-polyglutamate(n) + L-Glutamate <=> ADP + Orthophosphate + THF-polyglutamate(n+1) (R04241, EC 6.3.2.17). Catalysed by dihydrofolate synthase / folylpolyglutamate synthase: BN4_20253.

The pathway described above: Folate biosynthesis - Pseudodesulfovibrio piezophilus
KEGG pathway dpi00790
Class: Metabolism > Metabolism of cofactors and vitamins
